Peptidoglycan biosynthesis in Paracidovorax cattleyae

Class: Cell wall biogenesis. Proteins placed by automatic annotation (unreviewed entries).

Member: D-alanine--D-alanine ligase (EC 6.3.2.4). Genes: ddl (SAMN04489708_12035, A0A1H0UJ11)
  2 D-alanine + ATP = D-alanyl-D-alanine + ADP + phosphate + H(+) [RHEA:11224]
Member: UDP-N-acetylmuramate dehydrogenase (EC 1.3.1.98). Genes: murB (SAMN04489708_110153, A0A1H0RNF1)
  UDP-N-acetyl-alpha-D-muramate + NADP(+) = UDP-N-acetyl-3-O-(1-carboxyvinyl)-alpha-D-glucosamine + NADPH + H(+) [RHEA:12248]
Member: glutamate racemase (EC 5.1.1.3). Genes: murI (SAMN04489708_111124, A0A1H0S6W7)
  L-glutamate = D-glutamate [RHEA:12813]
Member: UDP-N-acetylmuramoyl-L-alanine--D-glutamate ligase (EC 6.3.2.9). Genes: murD (SAMN04489708_12031, A0A1H0UIU6)
  UDP-N-acetyl-alpha-D-muramoyl-L-alanine + D-glutamate + ATP = UDP-N-acetyl-alpha-D-muramoyl-L-alanyl-D-glutamate + ADP + phosphate + H(+) [RHEA:16429]
Member: UDP-N-acetylglucosamine 1-carboxyvinyltransferase (EC 2.5.1.7). Genes: murA (SAMN04489708_11949, A0A1H0UDD2)
  phosphoenolpyruvate + UDP-N-acetyl-alpha-D-glucosamine = UDP-N-acetyl-3-O-(1-carboxyvinyl)-alpha-D-glucosamine + phosphate [RHEA:18681]
Member: UDP-N-acetylmuramate--L-alanine ligase (EC 6.3.2.8). Genes: murC (SAMN04489708_12034, A0A1H0UJ57)
  UDP-N-acetyl-alpha-D-muramate + L-alanine + ATP = UDP-N-acetyl-alpha-D-muramoyl-L-alanine + ADP + phosphate + H(+) [RHEA:23372]
Member: UDP-N-acetylmuramoyl-L-alanyl-D-glutamate--2,6-diaminopimelate ligase (EC 6.3.2.13). Genes: murE (SAMN04489708_12028, A0A1H0UJL1)
  UDP-N-acetyl-alpha-D-muramoyl-L-alanyl-D-glutamate + meso-2,6-diaminopimelate + ATP = UDP-N-acetyl-alpha-D-muramoyl-L-alanyl-gamma-D-glutamyl-meso-2,6-diaminopimelate + ADP + phosphate + H(+) [RHEA:23676]
Member: peptidoglycan glycosyltransferase (EC 2.4.99.28). Genes: SAMN04489708_10581 (A0A1H0NN45), SAMN04489708_11922 (A0A1H0UBX6), ftsW (SAMN04489708_12032, A0A1H0UIV2), mtgA (SAMN04489708_12053, A0A1H0UJR9), mrdB (SAMN04489708_12059, A0A1H0UK22), SAMN04489708_12547 (A0A1H0VDY9)
  [GlcNAc-(1->4)-Mur2Ac(oyl-L-Ala-gamma-D-Glu-L-Lys-D-Ala-D-Ala)](n)-di-trans,octa-cis-undecaprenyl diphosphate + beta-D-GlcNAc-(1->4)-Mur2Ac(oyl-L-Ala-gamma-D-Glu-L-Lys-D-Ala-D-Ala)-di-trans,octa-cis-undecaprenyl diphosphate = [GlcNAc-(1->4)-Mur2Ac(oyl-L-Ala-gamma-D-Glu-L-Lys-D-Ala-D-Ala)](n+1)-di-trans,octa-cis-undecaprenyl diphosphate + di-trans,octa-cis-undecaprenyl diphosphate + H(+) [RHEA:23708]
Member: UDP-N-acetylmuramoyl-tripeptide--D-alanyl-D-alanine ligase (EC 6.3.2.10). Genes: murF (SAMN04489708_12029, A0A1H0UJ14)
  D-alanyl-D-alanine + UDP-N-acetyl-alpha-D-muramoyl-L-alanyl-gamma-D-glutamyl-meso-2,6-diaminopimelate + ATP = UDP-N-acetyl-alpha-D-muramoyl-L-alanyl-gamma-D-glutamyl-meso-2,6-diaminopimeloyl-D-alanyl-D-alanine + ADP + phosphate + H(+) [RHEA:28374]
Member: phospho-N-acetylmuramoyl-pentapeptide-transferase (EC 2.7.8.13). Genes: mraY (SAMN04489708_12030, A0A1H0UJ59)
  UDP-N-acetyl-alpha-D-muramoyl-L-alanyl-gamma-D-glutamyl-meso-2,6-diaminopimeloyl-D-alanyl-D-alanine + di-trans,octa-cis-undecaprenyl phosphate = di-trans,octa-cis-undecaprenyl diphospho-N-acetyl-alpha-D-muramoyl-L-alanyl-D-glutamyl-meso-2,6-diaminopimeloyl-D-alanyl-D-alanine + UMP [RHEA:28386]
Member: undecaprenyldiphospho-muramoylpentapeptide beta-N-acetylglucosaminyltransferase (EC 2.4.1.227). Genes: murG (SAMN04489708_12033, A0A1H0UIR1)
  di-trans,octa-cis-undecaprenyl diphospho-N-acetyl-alpha-D-muramoyl-L-alanyl-D-glutamyl-meso-2,6-diaminopimeloyl-D-alanyl-D-alanine + UDP-N-acetyl-alpha-D-glucosamine = di-trans,octa-cis-undecaprenyl diphospho-[N-acetyl-alpha-D-glucosaminyl-(1->4)]-N-acetyl-alpha-D-muramoyl-L-alanyl-D-glutamyl-meso-2,6-diaminopimeloyl-D-alanyl-D-alanine + UDP + H(+) [RHEA:31227]
Other members. Genes: murJ (SAMN04489708_101232, A0A1H0KHI2), SAMN04489708_109147 (A0A1H0R4T4), mrdA (SAMN04489708_11715, A0A1H0TYM7), ftsI (SAMN04489708_12027, A0A1H0UIY6), SAMN04489708_1425 (A0A1H0WKK7)
